Organism: Pseudoclavibacter Marseille-Q3772, genome GCF_916618895.1 (Actinomycetota); 8 of 18 orthologous groups of one pathway present.

- GpsA, Glycerol-3-phosphate dehydrogenase (COG0240; EC 1.1.1.94): LG370_RS04815 (WP_225751663.1, 336 aa)
- Dxr, 1-deoxy-D-xylulose 5-phosphate reductoisomerase (COG0743; EC 1.1.1.267): LG370_RS01165 (WP_225751017.1, 368 aa)
- IspA, Geranylgeranyl pyrophosphate synthase (COG0142; EC 2.5.1.10): LG370_RS02785 (WP_225751309.1, 362 aa), LG370_RS06930 (WP_225752042.1, 372 aa)
- IspD, 2-C-methyl-D-erythritol 4-phosphate cytidylyltransferase (COG1211; EC 2.7.7.60): LG370_RS08855 (WP_225752387.1, 398 aa)
- IspE, 4-diphosphocytidyl-2-C-methyl-D-erythritol 2-phosphate synthase (COG1947; EC 2.7.1.148): LG370_RS09325 (WP_225752465.1, 313 aa)
- IspF, 2-C-methyl-D-erythritol 2,4-cyclodiphosphate synthase (COG0245; EC 4.6.1.12): LG370_RS08855 (WP_225752387.1, 398 aa)
- IspG, 4-hydroxy-3-methylbut-2-enyl diphosphate synthase IspG/GcpE (COG0821; EC 1.17.7.1;EC 1.17.7.3): LG370_RS01175 (WP_225751019.1, 380 aa)
- IspH, 4-Hydroxy-3-methylbut-2-enyl diphosphate reductase IspH (COG0761; EC 1.17.7.4): LG370_RS00295 (WP_225750852.1, 349 aa)
Not found in this genome: GlpA (COG0578), DAK1 (COG2376), GldA (COG0371), PksG (COG3425), HMG1 (COG1257), ERG12 (COG1577), ERG8 (COG3890), MVD1 (COG3407), Idi (COG1443), LldD (COG1304)

Pathway or system: Isoprenoid biosynthesis.
